Organism: Hordeum vulgare
Source: MapMan bin assignment (PLAZA 5.0)

Genes assigned to this bin (2):
- Horvu_MOREX_6H01G449200
- Horvu_MOREX_7H01G249700

MapMan bin: Carbohydrate metabolism > fermentation > acetic acid biosynthesis > aldehyde dehydrogenase (ALDH2B)
Identifier: 3.11.1.3
Parent bin: Carbohydrate metabolism > fermentation > acetic acid biosynthesis
